Gluconeogenesis in Raoultella ornithinolytica B6

Genome GCF_000367425.1 (Gammaproteobacteria); 4 of 6 orthologous groups present.

- PpsA, Phosphoenolpyruvate synthase/pyruvate phosphate dikinase (COG0574; EC 2.7.9.1;EC 2.7.9.2): RORB6_RS04170 (WP_004863315.1, 792 aa)
  pyruvate + phosphate + ATP = phosphoenolpyruvate + AMP + diphosphate + H(+); pyruvate + ATP + H2O = phosphoenolpyruvate + AMP + phosphate + 2 H(+)
- PckA, Phosphoenolpyruvate carboxykinase, ATP-dependent (COG1866; EC 4.1.1.49): RORB6_RS20695 (WP_015585611.1, 540 aa)
  oxaloacetate + ATP = phosphoenolpyruvate + ADP + CO2
- Fbp, Fructose-1,6-bisphosphatase (COG0158; EC 3.1.3.11): RORB6_RS16435 (WP_004857193.1, 332 aa)
  beta-D-fructose 1,6-bisphosphate + H2O = beta-D-fructose 6-phosphate + phosphate
- SuhB, Archaeal fructose-1,6-bisphosphatase (COG0483; EC 3.1.3.11): RORB6_RS00240 (WP_004866394.1, 267 aa), RORB6_RS11920 (WP_015584914.1, 269 aa)
  beta-D-fructose 1,6-bisphosphate + H2O = beta-D-fructose 6-phosphate + phosphate
Not found in this genome: PckG (COG1274), FbpC (COG3855)
